Organism: Gossypium hirsutum
Source: MapMan bin assignment (PLAZA 5.0)

Genes assigned to this bin (1):
- Gohir.A01G214900

MapMan bin: RNA processing > organelle machinery > RNA modification > C-to-U RNA editing > PPR-type RNA editing factor activities > RNA editing factor (COD1)
Identifier: 16.11.3.3.4.63
Parent bin: RNA processing > organelle machinery > RNA modification > C-to-U RNA editing > PPR-type RNA editing factor activities
